Organism: Quercus lobata
Source: MapMan bin assignment (PLAZA 5.0)

Genes assigned to this bin (2):
- ABC4 (UbiA prenyltransferase family protein)
- QL11p022738

MapMan bin: Coenzyme metabolism > phylloquinone biosynthesis > 1,4-dihydroxy-2-naphtoate-phytyltransferase (MenA/ABC4)
Identifier: 7.14.7
Parent bin: Coenzyme metabolism > phylloquinone biosynthesis
